# Citrate cycle (TCA cycle) - Brachybacterium faecium
KEGG pathway bfa00020
Organism: Brachybacterium faecium (Prokaryotes > Bacteria > Actinomycetota > Brachybacterium)
Derived from the reference map by orthology, which does not show that the pathway is active here.
Class: Metabolism > Carbohydrate metabolism

Citrate cycle (TCA cycle, Krebs cycle) (module M00009, complete in this genome)
1) Acetyl-CoA + Oxaloacetate <=> Citrate. Citrate + CoA <=> Acetyl-CoA + H2O + Oxaloacetate (R00351, EC 2.3.3.1). Catalysed by citrate synthase: Bfae_11150.
2) Citrate <=> Isocitrate. Citrate <=> cis-Aconitate + H2O (R01325, EC 4.2.1.3). Catalysed by aconitate hydratase: Bfae_05770, Bfae_14540. Then: Isocitrate <=> cis-Aconitate + H2O (R01900, EC 4.2.1.3). Catalysed by aconitate hydratase: Bfae_05770, Bfae_14540. Alternatively: Citrate <=> Isocitrate (R01324, EC 4.2.1.3). Catalysed by aconitate hydratase: Bfae_05770, Bfae_14540.
3) Isocitrate => 2-Oxoglutarate. Isocitrate + NADP+ <=> Oxalosuccinate + NADPH + H+ (R01899, EC 1.1.1.42). Catalysed by isocitrate dehydrogenase: Bfae_22050. Then: Oxalosuccinate <=> 2-Oxoglutarate + CO2 (R00268, EC 1.1.1.42). Catalysed by isocitrate dehydrogenase: Bfae_22050. Alternatively: Isocitrate + NADP+ <=> 2-Oxoglutarate + CO2 + NADPH + H+ (R00267, EC 1.1.1.42). Catalysed by isocitrate dehydrogenase: Bfae_22050.
4) 2-Oxoglutarate + Enzyme N6-(lipoyl)lysine => [Dihydrolipoyllysine-residue succinyltransferase] S-succinyldihydrolipoyllysine. 2-Oxoglutarate + Thiamin diphosphate <=> 3-Carboxy-1-hydroxypropyl-ThPP + CO2 (R00621, EC 1.2.4.2). Catalysed by multifunctional 2-oxoglutarate metabolism enzyme: Bfae_19420. Then: 3-Carboxy-1-hydroxypropyl-ThPP + Enzyme N6-(lipoyl)lysine <=> [Dihydrolipoyllysine-residue succinyltransferase] S-succinyldihydrolipoyllysine + Thiamin diphosphate (R03316, EC 1.2.4.2). Catalysed by multifunctional 2-oxoglutarate metabolism enzyme: Bfae_19420. Alternatively: 2-Oxoglutarate + Enzyme N6-(lipoyl)lysine <=> [Dihydrolipoyllysine-residue succinyltransferase] S-succinyldihydrolipoyllysine + CO2 (R01700, EC 1.2.4.2). Catalysed by multifunctional 2-oxoglutarate metabolism enzyme: Bfae_19420.
5) [Dihydrolipoyllysine-residue succinyltransferase] S-succinyldihydrolipoyllysine <=> Succinyl-CoA + Enzyme N6-(dihydrolipoyl)lysine. Succinyl-CoA + Enzyme N6-(dihydrolipoyl)lysine <=> CoA + [Dihydrolipoyllysine-residue succinyltransferase] S-succinyldihydrolipoyllysine (R02570, EC 2.3.1.61). Catalysed by multifunctional 2-oxoglutarate metabolism enzyme: Bfae_19420.
6) Enzyme N6-(dihydrolipoyl)lysine <=> Enzyme N6-(lipoyl)lysine. Enzyme N6-(dihydrolipoyl)lysine + NAD+ <=> Enzyme N6-(lipoyl)lysine + NADH + H+ (R07618, EC 1.8.1.4). Catalysed by dihydrolipoyl dehydrogenase: Bfae_16430.
7) Succinyl-CoA <=> Succinate. ATP + Succinate + CoA <=> ADP + Orthophosphate + Succinyl-CoA (R00405, EC 6.2.1.5). Catalysed by succinyl-CoA synthetase alpha subunit: Bfae_09100; succinyl-CoA synthetase beta subunit: Bfae_09090.
8) Succinate <=> Fumarate. Quinone + Succinate <=> Hydroquinone + Fumarate (R02164, EC 1.3.5.1). Catalysed by succinate dehydrogenase flavoprotein subunit: Bfae_21330; succinate dehydrogenase iron-sulfur subunit: Bfae_21340; succinate dehydrogenase cytochrome b subunit: Bfae_21310; succinate dehydrogenase membrane anchor subunit: Bfae_21320.
9) Fumarate <=> (S)-Malate. (S)-Malate <=> Fumarate + H2O (R01082, EC 4.2.1.2). Catalysed by fumarate hydratase, class II: Bfae_23010.
10) (S)-Malate => Oxaloacetate. (S)-Malate + Quinone <=> Oxaloacetate + Hydroquinone (R00361, EC 1.1.5.4). Catalysed by malate dehydrogenase (quinone): Bfae_12960.

Pyruvate oxidation, pyruvate => acetyl-CoA (module M00307, complete in this genome)
1) Pyruvate + Thiamin diphosphate => 2-(alpha-Hydroxyethyl)thiamine diphosphate. Pyruvate + Thiamin diphosphate <=> 2-(alpha-Hydroxyethyl)thiamine diphosphate + CO2 (R00014, EC 1.2.4.1). Catalysed by pyruvate dehydrogenase E1 component: Bfae_16730, Bfae_08230.
2) 2-(alpha-Hydroxyethyl)thiamine diphosphate + Enzyme N6-(lipoyl)lysine <=> [Dihydrolipoyllysine-residue acetyltransferase] S-acetyldihydrolipoyllysine + Thiamin diphosphate (R03270, EC 1.2.4.1). Catalysed by pyruvate dehydrogenase E1 component: Bfae_16730, Bfae_08230.
3) [Dihydrolipoyllysine-residue acetyltransferase] S-acetyldihydrolipoyllysine <=> Acetyl-CoA + Enzyme N6-(dihydrolipoyl)lysine. Acetyl-CoA + Enzyme N6-(dihydrolipoyl)lysine <=> CoA + [Dihydrolipoyllysine-residue acetyltransferase] S-acetyldihydrolipoyllysine (R02569, EC 2.3.1.12). Catalysed by pyruvate dehydrogenase E2 component (dihydrolipoyllysine-residue acetyltransferase): Bfae_16440.
Alternative to steps 1-3: Pyruvate => Acetyl-CoA. Pyruvate + CoA + NAD+ <=> Acetyl-CoA + CO2 + NADH + H+ (R00209, EC 1.2.1.104). Catalysed by pyruvate dehydrogenase E1 component: Bfae_16730, Bfae_08230; dihydrolipoyl dehydrogenase: Bfae_16430; pyruvate dehydrogenase E2 component (dihydrolipoyllysine-residue acetyltransferase): Bfae_16440.
4) Enzyme N6-(dihydrolipoyl)lysine <=> Enzyme N6-(lipoyl)lysine. Reaction R07618 (Bfae_16430), as in step 6 of module M00009.

Modules complete in this genome
Citrate cycle, first carbon oxidation, oxaloacetate => 2-oxoglutarate (M00010)
Citrate cycle, second carbon oxidation, 2-oxoglutarate => oxaloacetate (M00011)
Citrate cycle (TCA cycle, Krebs cycle) (M00009)
Pyruvate oxidation, pyruvate => acetyl-CoA (M00307)
Methylcitrate cycle (M00982)
